MapMan bin: Protein homeostasis > ubiquitin-proteasome system > ubiquitin-fold protein deconjugation > RUB deconjugation > COP9 signalosome complex
Species: Daucus carota
Database: MapMan bin assignment (PLAZA 5.0)
Identifier: 19.2.3.3.1
Parent bin: Protein homeostasis > ubiquitin-proteasome system > ubiquitin-fold protein deconjugation > RUB deconjugation
Child terms with annotated genes: Protein homeostasis > ubiquitin-proteasome system > ubiquitin-fold protein deconjugation > RUB deconjugation > COP9 signalosome complex > component CSN1 (1); Protein homeostasis > ubiquitin-proteasome system > ubiquitin-fold protein deconjugation > RUB deconjugation > COP9 signalosome complex > component CSN2 (2); Protein homeostasis > ubiquitin-proteasome system > ubiquitin-fold protein deconjugation > RUB deconjugation > COP9 signalosome complex > component CSN3 (2); Protein homeostasis > ubiquitin-proteasome system > ubiquitin-fold protein deconjugation > RUB deconjugation > COP9 signalosome complex > component CSN4 (1); Protein homeostasis > ubiquitin-proteasome system > ubiquitin-fold protein deconjugation > RUB deconjugation > COP9 signalosome complex > component CSN5 (1); Protein homeostasis > ubiquitin-proteasome system > ubiquitin-fold protein deconjugation > RUB deconjugation > COP9 signalosome complex > component CSN6 (2); Protein homeostasis > ubiquitin-proteasome system > ubiquitin-fold protein deconjugation > RUB deconjugation > COP9 signalosome complex > component CSN7 (1)

Protein homeostasis > ubiquitin-proteasome system > ubiquitin-fold protein deconjugation > RUB deconjugation > COP9 signalosome complex > component CSN1 (1):
DCAR_016001

Protein homeostasis > ubiquitin-proteasome system > ubiquitin-fold protein deconjugation > RUB deconjugation > COP9 signalosome complex > component CSN2 (2):
- DCAR_013515
- DCAR_020626

Protein homeostasis > ubiquitin-proteasome system > ubiquitin-fold protein deconjugation > RUB deconjugation > COP9 signalosome complex > component CSN3 (2):
DCAR_011306 DCAR_015086

Protein homeostasis > ubiquitin-proteasome system > ubiquitin-fold protein deconjugation > RUB deconjugation > COP9 signalosome complex > component CSN4 (1):
DCAR_019523

Protein homeostasis > ubiquitin-proteasome system > ubiquitin-fold protein deconjugation > RUB deconjugation > COP9 signalosome complex > component CSN5 (1):
- DCAR_027524

Protein homeostasis > ubiquitin-proteasome system > ubiquitin-fold protein deconjugation > RUB deconjugation > COP9 signalosome complex > component CSN6 (2):
- DCAR_013752
- DCAR_016810

Protein homeostasis > ubiquitin-proteasome system > ubiquitin-fold protein deconjugation > RUB deconjugation > COP9 signalosome complex > component CSN7 (1):
- DCAR_029466
